# Polyketide sugar unit biosynthesis - Kluyvera ascorbata
KEGG pathway kas00523
Organism: Kluyvera ascorbata (Prokaryotes > Bacteria > Enterobacteria > Kluyvera)
Derived from the reference map by orthology, which does not show that the pathway is active here.
Class: Metabolism > Metabolism of terpenoids and polyketides

[dTDP-L-Rha biosynthesis, Glc-1P => dTDP-L-Rha (module M00793, partly present)]
(1) D-Glucose 1-phosphate => dTDP-glucose. dTTP + D-Glucose 1-phosphate <=> Diphosphate + dTDP-glucose (R02328, EC 2.7.7.24). Catalysed by glucose-1-phosphate thymidylyltransferase: rffH (KATP_43520).
(2) dTDP-glucose => dTDP-4-oxo-6-deoxy-D-glucose. dTDP-glucose <=> dTDP-4-oxo-6-deoxy-D-glucose + H2O (R06513, EC 4.2.1.46). Catalysed by dTDP-glucose 4,6-dehydratase: rffG (KATP_43530).
(3) dTDP-4-oxo-6-deoxy-D-glucose => dTDP-4-dehydro-beta-L-rhamnose. Reaction R06514. No gene is listed for this step.
(4) dTDP-4-dehydro-beta-L-rhamnose => dTDP-L-rhamnose. Reaction R02777. No gene is listed for this step.
